Tyrosine Biosynthesis (PW299636)

Organism: Neisseria macacae ATCC 33926
Category: Metabolic
Propagated by homology from PW000806

Summary:
Tyrosine is one of the amino acid used in protein synthesis. The tyrosine biosynthesis pathways is connected with the chorismate biosynthesis pathway. Chorismate biosynthesis produce the chorismate, which can further be converted to prephenate by T-protein. Combined with cofactor, NAD, prephenate has been further converted to 4-Hydroxyphenylpyruvic acid by T-protein with generated NADH and carbon dioxide. Tyrosine aminotransferase catalyzes 4-Hydroxyphenylpyruvic acid to tyrosine, and also converts glutamic acid to oxoglutaric acid. Tyrosine will be further catalyzed into various molecules such as 2-iminoacetate, p-Cresol, 5'Deoxyadenosine and L-Methionine; or it will be exported from cell via the lysine exporter.

Compounds and other labels in the diagram:
2-iminoacetate; 4-Hydroxyphenylpyruvic acid; 5'-Deoxyadenosine; Carbon dioxide; Chorismate; Hydrogen Ion; L-Glutamic acid; L-Methionine; L-Tyrosine; NAD; NADH; NADP; NADPH; O-Phosphotyrosine; Oxoglutaric acid; p-Cresol; Phosphate; Prephenate; Protein; S-Adenosylmethionine; Water